Organism: Anaerococcus tetradius. Proteins placed by automatic annotation (unreviewed entries).

Sub-pathway: 5-amino-1-(5-phospho-D-ribosyl)imidazole-4-carboxamide from 5-amino-1-(5-phospho-D-ribosyl)imidazole-4-carboxylate
Step 1 of 2: phosphoribosylaminoimidazolesuccinocarboxamide synthase (EC 6.3.2.6). Genes: purC (HMPREF3200_00354, A0A133KHB5)
  5-amino-1-(5-phospho-D-ribosyl)imidazole-4-carboxylate + L-aspartate + ATP = (2S)-2-[5-amino-1-(5-phospho-beta-D-ribosyl)imidazole-4-carboxamido]succinate + ADP + phosphate + 2 H(+) [RHEA:22628]

Sub-pathway: IMP from 5-formamido-1-(5-phospho-D-ribosyl)imidazole-4-carboxamide
Step 1 of 1: IMP cyclohydrolase (EC 3.5.4.10); phosphoribosylaminoimidazolecarboxamide formyltransferase (EC 2.1.2.3). Genes: purH (HMPREF3200_00517, A0A133KH00)
  IMP + H2O = 5-formamido-1-(5-phospho-D-ribosyl)imidazole-4-carboxamide [RHEA:18445]
  (6R)-10-formyltetrahydrofolate + 5-amino-1-(5-phospho-beta-D-ribosyl)imidazole-4-carboxamide = 5-formamido-1-(5-phospho-D-ribosyl)imidazole-4-carboxamide + (6S)-5,6,7,8-tetrahydrofolate [RHEA:22192]

Sub-pathway: N(1)-(5-phospho-D-ribosyl)glycinamide from 5-phospho-alpha-D-ribose 1-diphosphate
Step 1 of 2: amidophosphoribosyltransferase (EC 2.4.2.14). Genes: purF (HMPREF3200_00519, A0A133KHA0)
  5-phospho-beta-D-ribosylamine + L-glutamate + diphosphate = 5-phospho-alpha-D-ribose 1-diphosphate + L-glutamine + H2O [RHEA:14905]
Step 2 of 2: phosphoribosylamine--glycine ligase (EC 6.3.4.13). Genes: purD (HMPREF3200_00516, A0A133KGY6)
  5-phospho-beta-D-ribosylamine + glycine + ATP = N(1)-(5-phospho-beta-D-ribosyl)glycinamide + ADP + phosphate + H(+) [RHEA:17453]

Sub-pathway: N(2)-formyl-N(1)-(5-phospho-D-ribosyl)glycinamide from N(1)-(5-phospho-D-ribosyl)glycinamide (10-formyl THF route)
Step 1 of 1: phosphoribosylglycinamide formyltransferase 1 (EC 2.1.2.2). Genes: purN (HMPREF3200_00518, A0A133KGU4)
  N(1)-(5-phospho-beta-D-ribosyl)glycinamide + (6R)-10-formyltetrahydrofolate = N(2)-formyl-N(1)-(5-phospho-beta-D-ribosyl)glycinamide + (6S)-5,6,7,8-tetrahydrofolate + H(+) [RHEA:15053]

Sub-pathway: 5-amino-1-(5-phospho-D-ribosyl)imidazole from N(2)-formyl-N(1)-(5-phospho-D-ribosyl)glycinamide
Step 2 of 2: phosphoribosylformylglycinamidine cyclo-ligase (EC 6.3.3.1). Genes: purM (HMPREF3200_00353, A0A133KHG8)
  2-formamido-N(1)-(5-O-phospho-beta-D-ribosyl)acetamidine + ATP = 5-amino-1-(5-phospho-beta-D-ribosyl)imidazole + ADP + phosphate + H(+) [RHEA:23032]

Pathway: IMP biosynthesis via de novo pathway (purine metabolism) in Anaerococcus tetradius.
